Organism: Mus musculus (translated from human by orthology)

Regulation collected from pathway and interaction resources:
Atm (Serine-protein kinase ATM) acts on [this gene product] [SPIKE; PMID 17525332]
Binding partners, no direction known: App [HINT, InnateDB; PMID 21244100, 21832049]; Lrrc73 [HINT, HuRI; PMID 33961781]

Target: Znf574
Identifier: Q8BY46
Protein name: Zinc finger protein 574